A KEGG organism pathway
Organism: Candidatus Sodalis pierantonii (Prokaryotes > Bacteria > Enterobacteria > Sodalis)
Derived from the reference map by orthology, which does not show that the pathway is active here.

Interactions and regulation (reference wiring, genes placed by orthology)
  Orthophosphate is linked to phoR (relation type not given).
  Magnesium cation is linked to phoQ (relation type not given).
  phoQ activates phoP by phosphorylation.
  Polymyxin B is linked to phoQ (relation type not given).
  Potassium cation is linked to envZ (relation type not given).
  envZ activates ompR by phosphorylation.
  ompR induces expression of ompC.
  cpxA activates cpxR by phosphorylation.
  cpxR induces expression of degP and yqjB1/yqjB2.
  yqjB1/yqjB2 activates envZ.
  csrA induces expression of barA.
  barA activates uvrY by phosphorylation.
  Copper is linked to czcS (relation type not given).
  Ubiquinone/Menaquinone/2-Demethylmenaquinone inhibits arcB.
  arcB activates arcA by phosphorylation.
  glnG induces expression of glnA.
  The complex of cheA + cheW activates cheY by phosphorylation.
  ssrA activates ssrB by phosphorylation.
  ssrB induces expression of ssrA and ssrB.
  flgM1/flgM2 inhibits fliA.

Genes
  phoR (SOPEG_0833): Phosphate regulon sensor protein PhoR (SphS) [K07636; EC 2.7.13.3]
  phoQ (SOPEG_2310): sensor protein PhoQ [K07637; EC 2.7.13.3]
  phoP (SOPEG_2311): DNA-binding transcriptional regulator PhoP [K07660]
  envZ (SOPEG_0287): Osmolarity sensory histidine kinase EnvZ [K07638; EC 2.7.13.3]
  ompR (SOPEG_0288): Two-component system response regulator OmpR [K07659]
  ompC (SOPEG_2818): Outer membrane protein C precursor [K09475]
  cpxA (SOPEG_0900): Copper sensory histidine kinase CpxA [K07640; EC 2.7.13.3]
  cpxR (SOPEG_0901): Copper-sensing two-component system response regulator CpxR [K07662]
  yqjB1 (SOPEG_0199): EnvZ/OmpR regulon moderator [K25864]
  yqjB2 (SOPEG_1398): EnvZ/OmpR regulon moderator [K25864]
  rstA2 (SOPEG_2437): DNA-binding transcriptional regulator RstA [K07661]
  degP (SOPEG_0995): HtrA protease/chaperone protein [K04771; EC 3.4.21.107]
  baeR (SOPEG_3046): Response regulator BaeR [K07664]
  arnB (SOPEG_3207): UDP-4-amino-4-deoxy-L-arabinose--oxoglutarate aminotransferase [K07806; EC 2.6.1.87]
  czcS (SOPEG_1517): Sensor protein [K07644; EC 2.7.13.3]
  SOPEG_2089: Cobalt/zinc/cadmium efflux RND transporter membrane fusion protein CzcB family [K07798]
  flhD2 (SOPEG_3773): Flagellar transcriptional activator FlhD [K02403]
  flhC1 (SOPEG_0438): Flagellar transcriptional activator FlhC [K02402]
  fliA (SOPEG_0445): RNA polymerase sigma factor for flagellar operon [K02405]
  arcB (SOPEG_0181): Aerobic respiration control sensor protein arcB [K07648; EC 2.7.13.3]
  arcA (SOPEG_1354): Aerobic respiration control protein arcA [K07773]
  dnaA (SOPEG_4124): Chromosomal replication initiator protein DnaA [K02313]
  SOPEG_1537: anaerobic C4-dicarboxylate transporter [K07792]
  rcsA1 (SOPEG_1312): positive DNA-binding transcriptional regulator of capsular polysaccharide synthesis [K07781]
  rcsB (SOPEG_2814): DNA-binding capsular synthesis response regulator RcsB [K07687]
  barA (SOPEG_1007): BarA sensory histidine kinase (VarS GacS) [K07678; EC 2.7.13.3]
  uvrY (SOPEG_1831): BarA-associated response regulator UvrY ( GacA SirA) [K07689]
  csrA (SOPEG_1061): carbon storage regulator [K03563]
  glnB (SOPEG_3119): nitrogen regulatory protein P-II [K04751]
  glnG (SOPEG_3353): nitrogen regulation protein NR(I) [K07712]
  glnA (SOPEG_3351): glutamine synthetase [K01915; EC 6.3.1.2]
  glrR (SOPEG_3120): DNA-binding transcriptional activator GlrR [K07715]
  cheW (SOPEG_3779): Positive regulator of CheA protein activity (CheW) [K03408]
  cheA (SOPEG_3778): chemotaxis protein CheA [K03407; EC 2.7.13.3]
  cheY (SOPEG_3785): Chemotaxis regulator - transmits chemoreceptor signals to flagelllar motor components CheY [K03413]
  ssrA (SOPEG_1752): Secretion system regulator: Sensor component [K14978]
  ssrB (SOPEG_1753): Secretion system regulator of DegU/UvrY/BvgA type [K14979]
  gltL (SOPEG_1149): Glutamate Aspartate transport ATP-binding protein GltL [K10004; EC 7.4.2.1]
  gltK (SOPEG_1150): Glutamate Aspartate transport system permease protein GltK [K10002]
  gltJ (SOPEG_1151): Glutamate Aspartate transport system permease protein GltJ [K10003]
  gltI (SOPEG_1152): Glutamate Aspartate periplasmic binding protein precursor GltI [K10001]
  crp (SOPEG_0253): Cyclic AMP receptor protein [K10914]
  cydA (SOPEG_0696): Cytochrome d ubiquinol oxidase subunit I [K00425; EC 7.1.1.7]
  cydB (SOPEG_0697): Cytochrome d ubiquinol oxidase subunit II [K00426; EC 7.1.1.7]
  ybgT (SOPEG_0698): ybgT [K00424; EC 7.1.1.7]
  tolC (SOPEG_1166): Type I secretion outer membrane protein TolC precursor [K12340]
  rffE (SOPEG_0381): UDP-N-acetylglucosamine 2-epimerase [K01791; EC 5.1.3.14]
  rffD (SOPEG_0380): UDP-glucose dehydrogenase [K02472; EC 1.1.1.336]
  flgM1 (SOPEG_0431): anti-sigma factor for FliA (sigma 28) [K02398]
  flgM2 (SOPEG_3791): anti-sigma factor for FliA (sigma 28) [K02398]

Compounds on the reference map, across all species
Oxygen; Orthophosphate; L-Glutamate; D-Glucose; Manganese; Oxaloacetate; Zinc cation; Succinate; L-Aspartate; L-Glutamine; Copper; Nitrite; D-Glucose 6-phosphate; Fumarate; (S)-Malate; Citrate; Acetoacetate; CO; Potassium cation; Nitrate; Hydrogen; Nickel; Magnesium cation; Ubiquinone; Nitric oxide; L-Noradrenaline; Nitrogen; L-Adrenaline; Menaquinone; L-Fucose; Trimethylamine N-oxide; Bacitracin; Tetrathionate; (3R)-3-Hydroxydodecanoyl-[acyl-carrier protein]; 2-Demethylmenaquinone; Fe-enterobactin; Vancomycin; Lead; Polymyxin B; N-(3-(S)-Hydroxybutyryl)homoserine lactone; 3-Hydroxy-palmitic acid methyl ester; Ramoplanin A2; Colistin sulfate; Fe3+; AI-2; 3',5'-Cyclic diGMP; CAI-1; 12-Methyltetradecanoic acid; cis-11-Methyl-2-dodecenoic acid; AIP-1; CSP; AIP-2; AIP-3; AIP-4; AgrD1 peptide

The pathway described above: Two-component system - Candidatus Sodalis pierantonii
KEGG pathway pes02020
Class: Environmental Information Processing > Signal transduction

Two-component signal transduction systems enable bacteria to sense, respond, and adapt to changes in their environment or in their intracellular state. Each two-component system consists of a sensor protein-histidine kinase (HK) and a response regulator (RR). In the prototypical two-component pathway, the sensor HK phosphorylates its own conserved His residue in response to a signal(s) in the environment. Subsequently, the phosphoryl group of HK is transferred onto a specific Asp residue on the RR. The activated RR can then effect changes in cellular physiology, often by regulating gene expression. Two-component pathways thus often enable cells to sense and respond to stimuli by inducing changes in transcription.

Related pathways
  Oxidative phosphorylation; Peptidoglycan biosynthesis; Nitrogen metabolism; Bacterial chemotaxis; Flagellar assembly; Bacterial secretion system
